# Protein homeostasis > proteolysis > metallopeptidase activities > aminopeptidase activities > M24-class methionyl aminopeptidase (MAP2)

Organism: Helianthus annuus
Source: MapMan bin assignment (PLAZA 5.0)

Genes assigned to this bin (1):
- HanXRQChr12g0379661

Identifier: 19.4.5.6.2
Parent bin: Protein homeostasis > proteolysis > metallopeptidase activities > aminopeptidase activities
